Streptomycin biosynthesis - Spiribacter roseus
KEGG pathway sros00521
Organism: Spiribacter roseus (Prokaryotes > Bacteria > other Gammaproteobacteria > Spiribacter)
The steps and any description are KEGG's general ones. This genome's genes are matched to them by orthology.
Class: Metabolism > Biosynthesis of other secondary metabolites

Streptomycin is an aminocyclitol-aminoglycoside antibiotic produced by Streptomyces griseus. Streptomycin consists of aminocyclitol (streptidine), 6-deoxyhexose (streptose), and N-methyl-L-glucosamine moieties, which are formed by independent biosynthetic pathways. All of the moieties are derived from D-glucose. The streptidine moiety is synthesized via myo-inositol, which is then oxidized at C-1 and transaminated to give scyllo-inosamine. After phosphorylation, the compound is transamidinated by arginine. The same procedure is repeated at the C-3 position. The streptose moiety is made from D-glucose via a dTDP-glucose pathway. The exact biosynthetic route for the N-methyl-L-glucosamine moiety is unknown, though the biosynthetic gene cluster have been proposed.

## Reactions
- dTDP-glucose => dTDP-4-oxo-6-deoxy-D-glucose. dTDP-glucose <=> dTDP-4-oxo-6-deoxy-D-glucose + H2O (R06513, EC 4.2.1.46). Catalysed by dTDP-glucose 4,6-dehydratase: BBH56_08265.
- D-Glucose 1-phosphate <=> D-Glucose 6-phosphate (R08639, EC 5.4.2.2). Catalysed by phosphomannomutase / phosphoglucomutase: BBH56_00225.
- 1D-myo-Inositol 3-phosphate => myo-Inositol. 1D-myo-Inositol 3-phosphate + H2O <=> myo-Inositol + Orthophosphate (R01187, EC 3.1.3.25). Catalysed by myo-inositol-1(or 4)-monophosphatase: BBH56_02175.
- D-Glucose => D-Glucose 6-phosphate. ATP + D-Glucose <=> ADP + D-Glucose 6-phosphate (R00299, EC 2.7.1.2). Catalysed by glucokinase: BBH56_03245.
